Nucleotide salvage pathway in Anaerosporobacter mobilis DSM 15930
Subsystem of AGORA2 Anaerosporobacter mobilis DSM 15930, a genome-scale metabolic model of Anaerosporobacter mobilis DSM 15930, version 2.01. It holds 4 reactions and 4 genes.

- Adenine + 5-Phospho-alpha-D-ribose 1-diphosphate -> AMP + Diphosphate in the cytosol. Adenine Phosphoribosyltransferase (EC 2.4.2.7, 2.4.2.8), encoded by BUB90_RS16185 or BUB90_RS06975. Rhea 16612; KEGG R00190; MetaNetX MNXR95482.
- Guanine + 5-Phospho-alpha-D-ribose 1-diphosphate -> GMP + Diphosphate in the cytosol. Guanine Phosphoribosyltransferase (EC 2.4.2.22, 2.4.2.7, 2.4.2.8), encoded by BUB90_RS06540. Rhea 25427; KEGG R01229; MetaNetX MNXR100409.
- Hypoxanthine + 5-Phospho-alpha-D-ribose 1-diphosphate -> IMP + Diphosphate in the cytosol. Hypoxanthine Phosphoribosyltransferase (Hypoxanthine) (EC 2.4.2.8), encoded by BUB90_RS06540. Rhea 17976; KEGG R01132; MetaNetX MNXR100752.
- 5-Phospho-alpha-D-ribose 1-diphosphate + uracil -> Diphosphate + UMP in the cytosol. uracil phosphoribosyltransferase (EC 2.4.2.9), encoded by unknown gene and BUB90_RS12370. KEGG R00966; MetaNetX MNXR105142.

Genes: BUB90_RS16185, BUB90_RS06975, BUB90_RS06540, BUB90_RS12370